Glycogen biosynthesis in Veronia nyctiphanis

Class: Glycan biosynthesis. Proteins placed by automatic annotation (unreviewed entries).

Member: starch synthase (EC 2.4.1.21). Genes: glgA (CS022_16990, A0A4Q0YMV9)
  [(1->4)-alpha-D-glucosyl](n) + ADP-alpha-D-glucose = [(1->4)-alpha-D-glucosyl](n+1) + ADP + H(+) [RHEA:18189]
Other members. Genes: glgB (CS022_02660, A0A4Q0YZ56)
